# Bacterial secretion system - Methylobacterium fujisawaense
KEGG pathway mfuj03070
Organism: Methylobacterium fujisawaense (Prokaryotes > Bacteria > Alphaproteobacteria > Methylobacterium)
Projected from a reference pathway through KEGG orthologs, so not all of it need apply to this organism.
Only part of this genome's gene assignments is listed here.
Class: Environmental Information Processing > Membrane transport

Genes
- secA (ABC766_05510): preprotein translocase subunit SecA [K03070; EC 7.4.2.8]
- secB (ABC766_20805): preprotein translocase subunit SecB [K03071]
- secE (ABC766_20170): preprotein translocase subunit SecE [K03073]
- secF (ABC766_28435): preprotein translocase subunit SecF [K03074]
- secG (ABC766_23970): preprotein translocase subunit SecG [K03075]
- secY (ABC766_28835): preprotein translocase subunit SecY [K03076]
- ffh (ABC766_21255): signal recognition particle subunit SRP54 [K03106; EC 3.6.5.4]
- ftsY (ABC766_12745): fused signal recognition particle receptor [K03110]
- tatB (ABC766_26485): sec-independent protein translocase protein TatB [K03117]
- tatC (ABC766_26490): sec-independent protein translocase protein TatC [K03118]
- yajC (ABC766_28445): preprotein translocase subunit YajC [K03210]
- yidC (ABC766_21830): YidC/Oxa1 family membrane protein insertase [K03217]
- tssM (ABC766_16890): type VI secretion system protein ImpL [K11891]
- icmH (ABC766_16870): type VI secretion system protein ImpK [K11892]
- tssJ (ABC766_16860): type VI secretion system protein VasD [K11906]
- tssH (ABC766_16875): type VI secretion system protein VasG [K11907]
- secD (ABC766_28440): SecD/SecF fusion protein [K12257]
